L-leucine biosynthesis in Histidinibacterium lentulum

Class: Amino-acid biosynthesis. Proteins placed by automatic annotation (unreviewed entries).

Sub-pathway: L-leucine from 3-methyl-2-oxobutanoate
Step 1 of 4: 2-isopropylmalate synthase (EC 2.3.3.13). Genes: leuA (EAT49_04695, A0A3N2R853)
  3-methyl-2-oxobutanoate + acetyl-CoA + H2O = (2S)-2-isopropylmalate + CoA + H(+) [RHEA:21524]
Step 2 of 4: 3-isopropylmalate dehydratase (EC 4.2.1.33). Genes: leuD (EAT49_10725, A0A3N2R5L6), leuC (EAT49_10720, A0A3N2R5M1)
  (2R,3S)-3-isopropylmalate = (2S)-2-isopropylmalate [RHEA:32287]
Step 3 of 4: 3-isopropylmalate dehydrogenase (EC 1.1.1.85). Genes: leuB (EAT49_10750, A0A3N2R5S2)
  (2R,3S)-3-isopropylmalate + NAD(+) = 4-methyl-2-oxopentanoate + CO2 + NADH [RHEA:32271]
Step 4 of 4: branched-chain-amino-acid transaminase (EC 2.6.1.42). Genes: ilvE (EAT49_12040, A0A3N2R189)
  L-leucine + 2-oxoglutarate = 4-methyl-2-oxopentanoate + L-glutamate [RHEA:18321]
  L-isoleucine + 2-oxoglutarate = (S)-3-methyl-2-oxopentanoate + L-glutamate [RHEA:24801]
  L-valine + 2-oxoglutarate = 3-methyl-2-oxobutanoate + L-glutamate [RHEA:24813]
